MapMan bin: Lipid metabolism > phytosterol biosynthesis > phytosterol homeostasis > regulatory protein (HISE1)
Species: Tripterygium wilfordii
Database: MapMan bin assignment (PLAZA 5.0)
Identifier: 5.5.5.1
Parent bin: Lipid metabolism > phytosterol biosynthesis > phytosterol homeostasis

Genes assigned to this bin (3):
- TWI23G1121
- TWI14G1252
- TWI59G0201
